Organism: Leiothrix lutea. Proteins placed by automatic annotation (unreviewed entries).

Member: 4-hydroxybenzoate polyprenyltransferase (EC 2.5.1.39). Genes: Ubiad1 (LEILUT_R01402, A0A7L2A3E1)
  all-trans-decaprenyl diphosphate + 4-hydroxybenzoate = 4-hydroxy-3-(all-trans-decaprenyl)benzoate + diphosphate [RHEA:44564]
  menadiol + (2E,6E,10E)-geranylgeranyl diphosphate = menaquinol-4 + diphosphate [RHEA:74083]
Other members. Genes: Coq9 (LEILUT_R06208, A0A7L1ZNM2), Coq8a (LEILUT_R08153, A0A7L1ZX53)

Pathway: ubiquinone biosynthesis (cofactor biosynthesis) in Leiothrix lutea.
